A KEGG organism pathway
Organism: Mucilaginibacter xinganensis (Prokaryotes > Bacteria > Bacteroidota > Mucilaginibacter)
Genes are placed on KEGG's reference pathway by orthology. The organism may not use every step.

## Reaction sequence 1 (genes listed for only part of it)
(1) D-Galactose <=> alpha-D-Galactose (R10619, EC 5.1.3.3). Catalysed by aldose 1-epimerase: MuYL_3127.
(2) alpha-D-Galactose => alpha-D-Galactose 1-phosphate. ATP + alpha-D-Galactose <=> ADP + alpha-D-Galactose 1-phosphate (R01092, EC 2.7.1.6). Catalysed by galactokinase: MuYL_3188.
(3) alpha-D-Galactose 1-phosphate + UDP-glucose <=> UDP-alpha-D-galactose + D-Glucose 1-phosphate. Reaction R00955. No gene is listed for this step.
(4) UDP-alpha-D-galactose <=> UDP-glucose. UDP-glucose <=> UDP-alpha-D-galactose (R00291, EC 5.1.3.2). Catalysed by UDP-glucose 4-epimerase: MuYL_0230, MuYL_3244.

## Further reactions
- D-Tagatose 6-phosphate <=> D-Tagatose 1,6-bisphosphate. D-Tagatose 6-phosphate + ATP <=> D-Tagatose 1,6-bisphosphate + ADP (R03236, EC 2.7.1.11). Catalysed by 6-phosphofructokinase 1: MuYL_0450, MuYL_3683.
- D-Tagatose 6-phosphate <=> D-Tagatose 1,6-bisphosphate. CTP + D-Tagatose 6-phosphate <=> CDP + D-Tagatose 1,6-bisphosphate (R03237, EC 2.7.1.11). Catalysed by 6-phosphofructokinase 1: MuYL_0450, MuYL_3683.
- D-Tagatose 6-phosphate <=> D-Tagatose 1,6-bisphosphate. UTP + D-Tagatose 6-phosphate <=> UDP + D-Tagatose 1,6-bisphosphate (R03238, EC 2.7.1.11). Catalysed by 6-phosphofructokinase 1: MuYL_0450, MuYL_3683.
- D-Tagatose 6-phosphate <=> D-Tagatose 1,6-bisphosphate. ITP + D-Tagatose 6-phosphate <=> IDP + D-Tagatose 1,6-bisphosphate (R03239, EC 2.7.1.11). Catalysed by 6-phosphofructokinase 1: MuYL_0450, MuYL_3683.
- D-Galactose <=> D-Tagatose (R13545, EC 5.3.1.4). Catalysed by L-arabinose isomerase: MuYL_1624, MuYL_4373.
- Lactose => alpha-D-Glucose + D-Galactose. Lactose + H2O <=> alpha-D-Glucose + D-Galactose (R01678, EC 3.2.1.23). Catalysed by beta-galactosidase: MuYL_0557, MuYL_1637, MuYL_2095.
- alpha-D-Glucose <=> alpha-D-Glucose 6-phosphate. ATP + alpha-D-Glucose <=> ADP + alpha-D-Glucose 6-phosphate (R01786, EC 2.7.1.2). Catalysed by glucokinase: MuYL_2353.
- Galactan => D-Galactose. Galactan + H2O <=> D-Galactose + Galactan (R01105, EC 3.2.1.23). Catalysed by beta-galactosidase: MuYL_0557, MuYL_1637, MuYL_2095; beta-galactosidase: MuYL_4443, MuYL_4484.
- alpha-D-Galactosyl-(1->3)-1D-myo-inositol <=> D-Galactose + myo-Inositol. alpha-D-Galactosyl-(1->3)-1D-myo-inositol + H2O <=> myo-Inositol + D-Galactose (R01194, EC 3.2.1.22). Catalysed by alpha-galactosidase: MuYL_0177, MuYL_0984, MuYL_2048, MuYL_4390.
- Raffinose => Sucrose. Raffinose + H2O <=> D-Galactose + Sucrose (R01103, EC 3.2.1.22). Catalysed by alpha-galactosidase: MuYL_0177, MuYL_0984, MuYL_2048, MuYL_4390.
- Sucrose => D-Glucose + D-Fructose. Sucrose + H2O <=> D-Fructose + D-Glucose (R00801, EC 3.2.1.20). Catalysed by alpha-glucosidase: MuYL_0711, MuYL_1021, MuYL_3691, MuYL_3752, MuYL_4066.
- Melibiose => D-Galactose + D-Glucose. Melibiose + H2O <=> D-Galactose + D-Glucose (R01101, EC 3.2.1.22). Catalysed by alpha-galactosidase: MuYL_0177, MuYL_0984, MuYL_2048, MuYL_4390.
- Stachyose => D-Galactose + Raffinose. Stachyose + H2O <=> Raffinose + D-Galactose (R03634, EC 3.2.1.22). Catalysed by alpha-galactosidase: MuYL_0177, MuYL_0984, MuYL_2048, MuYL_4390.
- D-Gal alpha 1->6D-Gal alpha 1->6D-Glucose => Melibiose + D-Galactose. D-Gal alpha 1->6D-Gal alpha 1->6D-Glucose + H2O <=> D-Galactose + Melibiose (R05549, EC 3.2.1.22). Catalysed by alpha-galactosidase: MuYL_0177, MuYL_0984, MuYL_2048, MuYL_4390.
- D-Glucose 1-phosphate <=> alpha-D-Glucose 6-phosphate (R00959, EC 5.4.2.2). Catalysed by phosphoglucomutase: MuYL_1484.
- 3-beta-D-Galactosyl-sn-glycerol <=> Glycerol + D-Galactose. 3-beta-D-Galactosyl-sn-glycerol + H2O <=> D-Galactose + Glycerol (R01104, EC 3.2.1.22). Catalysed by alpha-galactosidase: MuYL_0177, MuYL_0984, MuYL_2048, MuYL_4390.
- Epimelibiose <=> D-Mannose + D-Galactose. Epimelibiose + H2O <=> D-Mannose + D-Galactose (R01329, EC 3.2.1.22). Catalysed by alpha-galactosidase: MuYL_0177, MuYL_0984, MuYL_2048, MuYL_4390.
- Melibiitol <=> D-Sorbitol + D-Galactose. Melibiitol + H2O <=> D-Sorbitol + D-Galactose (R02926, EC 3.2.1.22). Catalysed by alpha-galactosidase: MuYL_0177, MuYL_0984, MuYL_2048, MuYL_4390.

The pathway described above: Galactose metabolism - Mucilaginibacter xinganensis
KEGG pathway muc00052
Class: Metabolism > Carbohydrate metabolism
